TRNA-queuosine biosynthesis in Flavobacterium rakeshii

Class: tRNA modification. Proteins placed by automatic annotation (unreviewed entries).

Member: tRNA-guanosine(34) preQ1 transglycosylase (EC 2.4.2.29). Genes: tgt (GN157_06685, A0A6N8HAT3)
  7-aminomethyl-7-carbaguanine + guanosine(34) in tRNA = 7-aminomethyl-7-carbaguanosine(34) in tRNA + guanine [RHEA:24104]
Member: S-adenosylmethionine:tRNA ribosyltransferase-isomerase (EC 2.4.99.17). Genes: queA (GN157_02700, A0A6N8H7M7)
  7-aminomethyl-7-carbaguanosine(34) in tRNA + S-adenosyl-L-methionine = epoxyqueuosine(34) in tRNA + adenine + L-methionine + 2 H(+) [RHEA:32155]
Member: epoxyqueuosine reductase (EC 1.17.99.6). Genes: queG (GN157_03240, A0A6N8HAX8)
  epoxyqueuosine(34) in tRNA + AH2 = queuosine(34) in tRNA + A + H2O [RHEA:32159]
